Organism: Moraxella cuniculi DSM 21768. Proteins placed by automatic annotation (unreviewed entries).

Member: enoyl-[acyl-carrier-protein] reductase (NADH) (EC 1.3.1.9). Genes: SAMN02745664_11433 (A0A1N7FM54)
  a 2,3-saturated acyl-[ACP] + NAD(+) = a (2E)-enoyl-[ACP] + NADH + H(+) [RHEA:10240]
Member: 3-oxoacyl-[acyl-carrier-protein] reductase (EC 1.1.1.100). Genes: SAMN02745664_11274 (A0A1N7FF87)
  a (3R)-hydroxyacyl-[ACP] + NADP(+) = a 3-oxoacyl-[ACP] + NADPH + H(+) [RHEA:17397]
Member: beta-ketoacyl-[acyl-carrier-protein] synthase I (EC 2.3.1.41). Genes: SAMN02745664_10391 (A0A1N7E5G9)
  a fatty acyl-[ACP] + malonyl-[ACP] + H(+) = a 3-oxoacyl-[ACP] + holo-[ACP] + CO2 [RHEA:22836]
  (3Z)-decenoyl-[ACP] + malonyl-[ACP] + H(+) = 3-oxo-(5Z)-dodecenoyl-[ACP] + holo-[ACP] + CO2 [RHEA:54940]
Member: beta-ketoacyl-[acyl-carrier-protein] synthase I (EC 2.3.1.41); beta-ketoacyl-[acyl-carrier-protein] synthase II (EC 2.3.1.179). Genes: SAMN02745664_11115 (A0A1N7F9L6)
  a fatty acyl-[ACP] + malonyl-[ACP] + H(+) = a 3-oxoacyl-[ACP] + holo-[ACP] + CO2 [RHEA:22836]
  (9Z)-hexadecenoyl-[ACP] + malonyl-[ACP] + H(+) = 3-oxo-(11Z)-octadecenoyl-[ACP] + holo-[ACP] + CO2 [RHEA:55040]
Other members. Genes: SAMN02745664_10743 (A0A1N7ESW3), acpP (SAMN02745664_11275, A0A1N7FFI2)

Pathway: fatty acid biosynthesis (lipid metabolism) in Moraxella cuniculi DSM 21768.
